Organism: Zea mays

Ligands in cell-cell communication lists:
- A0A3L6E1W8: listed by PlantPhoneDB; from orthologs
- A0A3L6EHF9: listed by PlantPhoneDB; from orthologs
- B4G1H3: listed by PlantPhoneDB; from orthologs
- B6UB39: listed by PlantPhoneDB; from orthologs

Receptor: LOC100274698